Flavobacterium sp. LPB0248 LPB248
=================================

Carbohydrate-active enzymes of this genome, by CAZy family (locus or protein name [GenBank protein]).
Taxonomy ID: 2614441
Lineage: cellular organisms; Bacteria; Pseudomonadati; FCB group; Bacteroidota/Chlorobiota group; Bacteroidota; Flavobacteriia; Flavobacteriales; Flavobacteriaceae; Flavobacterium; unclassified Flavobacterium
Glycoside Hydrolases (GH) in 76 proteins; GlycosylTransferases (GT) in 53 proteins; Polysaccharide Lyases (PL) in 7 proteins; Carbohydrate Esterases (CE) in 6 proteins; Carbohydrate-Binding Modules (CBM) in 19 proteins

GH2 (6): LPB248_00380 [QLC64788.1]; LPB248_05415 [QLC65750.1]; LPB248_01960 [QLC65081.1]; LPB248_15400 [QLC67640.1]; LPB248_12365 [QLC67060.1]; LPB248_01620 [QLC65015.1]
GH3 (6): LPB248_02650 (BglX) [QLC65219.1]; LPB248_08285 [QLC66280.1]; LPB248_16725 (BglX) [QLC67884.1]; LPB248_12385 [QLC67064.1]; LPB248_05325 [QLC65737.1]; LPB248_02000 [QLC65089.1]
GH5 (4): LPB248_12390 [QLC67065.1]; LPB248_16750 [QLC67889.1]; LPB248_01630 [QLC65017.1]; LPB248_16805 [QLC67898.1]
GH5+CBM6 (1): LPB248_08305 [QLC66284.1]
GH10 (1): LPB248_05695 [QLC65802.1]
GH10+CBM4 (1): LPB248_05640 [QLC65792.1]
GH13 (5): LPB248_02890 [QLC65266.1]; LPB248_10270 [QLC66659.1]; LPB248_09285 [QLC66471.1]; LPB248_09280 [QLC68003.1]; LPB248_05965 [QLC65848.1]
GH13+CBM26 (1): LPB248_10280 [QLC66660.1]
GH16 (1): LPB248_08300 [QLC66283.1]
GH16+CBM61 (2): LPB248_00345 [QLC64782.1]; LPB248_00260 [QLC64767.1]
GH18+CE4+GT2 (1): LPB248_15290 [QLC67621.1]
GH23+CBM50+CBM50+CBM50 (1): LPB248_11430 [QLC66880.1]
GH25 (1): LPB248_14780 [QLC67522.1]
GH26 (1): LPB248_16770 [QLC68041.1]
GH27 (1): LPB248_16800 [QLC67897.1]
GH30 (4): LPB248_08290 [QLC66281.1]; LPB248_08315 [QLC66286.1]; LPB248_08320 [QLC66287.1]; LPB248_08310 [QLC66285.1]
GH30+CBM13 (1): LPB248_06240 [QLC65897.1]
GH31 (1): LPB248_12370 [QLC67061.1]
GH35 (1): LPB248_05635 [QLC65791.1]
GH39 (1): LPB248_12380 [QLC67063.1]
GH43 (5): LPB248_01605 [QLC65012.1]; LPB248_01615 [QLC65014.1]; LPB248_04055 [QLC65490.1]; LPB248_05685 [QLC65801.1]; LPB248_01625 [QLC65016.1]
GH43+CBM32 (1): LPB248_02640 [QLC65217.1]
GH43+CBM91 (2): LPB248_05680 [QLC65800.1]; LPB248_11940 [QLC66981.1]
GH51 (1): LPB248_10755 [QLC66751.1]
GH55 (1): LPB248_15245 [QLC67613.1]
GH65 (1): LPB248_09270 [QLC66469.1]
GH67 (1): LPB248_05715 [QLC65805.1]
GH73+CBM50 (1): LPB248_06205 [QLC65890.1]
GH87 (1): LPB248_00780 [QLC64863.1]
GH88 (2): LPB248_00885 [QLC64879.1]; LPB248_03770 [QLC65435.1]
GH89 (1): LPB248_06660 [QLC65970.1]
GH92 (3): LPB248_04105 [QLC65500.1]; LPB248_05405 [QLC65748.1]; LPB248_05410 [QLC65749.1]
GH95 (2): LPB248_12400 [QLC67067.1]; LPB248_00340 [QLC64781.1]
GH97 (3): LPB248_09275 [QLC66470.1]; LPB248_12375 [QLC67062.1]; LPB248_10275 [QLC68009.1]
GH109 (1): LPB248_03960 [QLC65472.1]
GH115 (1): LPB248_05700 [QLC65803.1]
GH119+CBM26+CBM26+CBM26 (1): LPB248_05265 [QLC65725.1]
GH125 (1): LPB248_05400 [QLC65747.1]
GH127 (1): LPB248_10750 [QLC66750.1]
GH130 (3): LPB248_02885 [QLC65265.1]; LPB248_16760 [QLC67891.1]; LPB248_06530 [QLC65947.1]
GH144 (1): LPB248_02660 [QLC65221.1]
GT2 (18): LPB248_04645 [QLC65607.1]; LPB248_14640 [QLC67495.1]; LPB248_15645 [QLC67687.1]; LPB248_02350 [QLC65159.1]; LPB248_14565 [QLC67481.1]; LPB248_03270 [QLC65339.1]; LPB248_14720 [QLC67511.1]; LPB248_13395 [QLC67258.1]; LPB248_16580 [QLC67855.1]; LPB248_14735 [QLC67514.1]; LPB248_03260 [QLC65337.1]; LPB248_13965 [QLC67365.1]; LPB248_01455 [QLC64985.1]; LPB248_10965 [QLC66792.1]; LPB248_04640 [QLC65606.1]; LPB248_14650 [QLC67497.1]; LPB248_14655 [QLC67498.1]; LPB248_09370 [QLC66488.1]
GT4 (12): LPB248_14745 [QLC67516.1]; LPB248_14575 [QLC67483.1]; LPB248_11180 [QLC68012.1]; LPB248_14715 [QLC67510.1]; LPB248_04655 [QLC65609.1]; LPB248_11670 [QLC66927.1]; LPB248_14750 [QLC67517.1]; LPB248_15170 [QLC67598.1]; LPB248_14580 [QLC67484.1]; LPB248_14540 (fragment) [QLC67476.1]; LPB248_11660 [QLC66925.1]; LPB248_11170 [QLC66830.1]
GT5 (1): LPB248_12130 (fragment) [QLC67018.1]
GT9 (3): LPB248_07485 [QLC66125.1]; LPB248_03265 [QLC65338.1]; LPB248_11125 [QLC66823.1]
GT19 (1): LPB248_09090 (LpxB) [QLC66435.1]
GT28 (1): LPB248_07030 (MurG) [QLC66038.1]
GT30 (1): LPB248_07420 [QLC66114.1]
GT51 (4): LPB248_12105 [QLC67013.1]; LPB248_08530 (PbpC) [QLC66325.1]; LPB248_13110 (MtgA) [QLC67205.1]; LPB248_11775 [QLC66948.1]
GT119 (2): LPB248_08935 [QLC66404.1]; LPB248_07035 [QLC66039.1]
GT121 (1): LPB248_11185 [QLC66832.1]
GTnc (8): LPB248_11665 [QLC66926.1]; LPB248_13460 [QLC67271.1]; LPB248_14690 [QLC67505.1]; LPB248_03670 [QLC65415.1]; LPB248_08415 [QLC66305.1]; LPB248_15145 [QLC67593.1]; LPB248_14660 [QLC67499.1]; LPB248_04660 [QLC65610.1]
PL1 (3): LPB248_02165 [QLC65122.1]; LPB248_03030 [QLC65293.1]; LPB248_03545 [QLC65391.1]
PL1+CBM77 (1): LPB248_10200 [QLC66646.1]
PL12 (1): LPB248_00890 [QLC67948.1]
PL15 (1): LPB248_00910 [QLC64883.1]
PL36 (1): LPB248_00940 [QLC64889.1]
CE4 (2): LPB248_10930 [QLC66785.1]; LPB248_07975 [QLC66221.1]
CE20 (3): LPB248_16720 [QLC67883.1]; LPB248_05630 [QLC65790.1]; LPB248_12395 [QLC67066.1]
CBM50 (1): LPB248_15035 [QLC67571.1]
CBM50+CBM50+CBM50 (1): LPB248_05935 [QLC65843.1]
CBM50+CBM50+CBM50+CBM50 (2): LPB248_03970 [QLC65474.1]; LPB248_03975 [QLC65475.1]
CBM98+CBM48+GH13 (1): LPB248_09195 [QLC66455.1]